# Escherichia coli AR_0104

Carbohydrate-active enzymes of this genome, by CAZy family (locus or protein name [GenBank protein]).
Taxonomy ID: 562
Lineage: cellular organisms; Bacteria; Pseudomonadati; Pseudomonadota; Gammaproteobacteria; Enterobacterales; Enterobacteriaceae; Escherichia
Glycoside Hydrolases (GH) in 49 proteins; GlycosylTransferases (GT) in 48 proteins; Carbohydrate Esterases (CE) in 6 proteins; Carbohydrate-Binding Modules (CBM) in 9 proteins

GH1
  AM483_03650 [ARA62685.1]
  AM483_24580 [ARA66449.1]
GH2
  AM483_18185 (LacZ) [ARA65312.1]
  AM483_01915 [ARA62387.1]
  AM483_10785 [ARA63978.1]
GH3
  AM483_07475 [ARA63391.1]
  AM483_13790 [ARA64510.1]
GH4
  AM483_10160 [ARA63865.1]
  AM483_22175 [ARA66026.1]
GH8
  AM483_25665 [ARA66649.1]
GH13
  AM483_21465 [ARA65894.1]
  AM483_08815 [ARA63619.1]
  AM483_11865 [ARA64169.1]
  AM483_25400 [ARA66602.1]
GH23
  AM483_05370 [ARA62996.1]
  AM483_13100 (EmtA) [ARA64388.1]
  AM483_20245 [ARA65687.1]
  AM483_03260 [ARA62617.1]
  AM483_14855 [ARA64704.1]
GH23+CBM50+CBM50
  AM483_18995 [ARA65456.1]
GH24
  AM483_12370 [ARA64259.1]
GH25
  AM483_07640 [ARA63422.1]
GH31
  AM483_20075 [ARA65656.1]
  AM483_24935 [ARA66511.1]
GH32
  AM483_04400 [ARA62822.1]
GH33
  AM483_16545 [ARA65015.1]
GH37
  AM483_13055 (TreA) [ARA64379.1]
  AM483_25740 (TreF) [ARA66662.1]
GH38
  AM483_16245 [ARA64958.1]
GH63
  AM483_01895 [ARA62383.1]
GH65
  AM483_11830 [ARA64162.1]
GH73
  AM483_13920 [ARA64536.1]
GH77
  AM483_00145 [ARA62068.1]
GH102
  AM483_04210 [ARA62785.1]
GH103
  AM483_04790 [ARA62896.1]
GH104
  AM483_13490 [ARA64456.1]
GH127
  AM483_25320 [ARA66586.1]
GH186
  AM483_14090 (MdoG) [ARA66860.1]
  AM483_11530 (MdoD) [ARA64108.1]
GHnc
  AM483_26285 [ARA67075.1]
  AM483_27655 [ARA67209.1]
  AM483_25405 [ARA66603.1]
  AM483_04145 [ARA62776.1]
  AM483_13840 [ARA64520.1]
GT2
  AM483_14085 [ARA64566.1]
  AM483_02700 [ARA62530.1]
  AM483_07835 [ARA63458.1]
  AM483_06805 [ARA63265.1]
  AM483_07960 [ARA63481.1]
  AM483_07855 [ARA63462.1]
  AM483_08400 [ARA63551.1]
  AM483_14205 [ARA64585.1]
  AM483_07985 [ARA63486.1]
  AM483_20865 (fragment) [ARA65793.1]
  AM483_25655 (BcsA) [ARA66647.1]
  AM483_25175 [ARA66558.1]
GT2+GT25
  AM483_18830 [ARA65425.1]
GT4
  AM483_07880 [ARA63467.1]
  AM483_07915 [ARA63474.1]
  AM483_07965 [ARA63482.1]
  AM483_07980 [ARA63485.1]
  AM483_07845 [ARA63460.1]
  AM483_25115 [ARA66546.1]
  AM483_25100 [ARA66543.1]
GT5
  AM483_00080 [ARA62056.1]
GT8
  AM483_25120 [ARA66547.1]
  AM483_25125 [ARA66548.1]
GT9
  AM483_25140 [ARA66551.1]
  AM483_25155 [ARA66554.1]
  AM483_25150 [ARA66553.1]
  AM483_25095 [ARA66542.1]
GT19
  AM483_19150 [ARA65481.1]
GT20
  AM483_09275 [ARA63703.1]
GT26
  AM483_24220 [ARA66389.1]
GT28
  AM483_19685 [ARA65580.1]
GT30
  AM483_25090 [ARA66541.1]
GT35
  AM483_00140 [ARA62067.1]
  AM483_00085 [ARA62057.1]
GT45
  AM483_02685 [ARA62528.1]
GT51
  AM483_00275 [ARA62091.1]
  AM483_01235 [ARA62266.1]
  AM483_05550 [ARA63030.1]
  AM483_19335 [ARA65516.1]
GT56
  AM483_24230 [ARA66391.1]
GT73
  AM483_25135 [ARA66550.1]
GT83
  AM483_06790 [ARA63262.1]
GT107+GT107
  AM483_02715 [ARA62533.1]
GT119
  AM483_19690 [ARA65581.1]
  AM483_16770 [ARA65052.1]
GT120
  AM483_24225 [ARA66390.1]
GT121
  AM483_25145 [ARA66552.1]
CE4+GH153
  AM483_14200 (PgaB) [ARA64584.1]
CE8
  AM483_16005 [ARA64919.1]
CE9
  AM483_01595 [ARA62332.1]
  AM483_16570 [ARA65020.1]
CE11
  AM483_19655 [ARA65574.1]
CEnc
  AM483_20720 [ARA65770.1]
CBM5+CBM5+CBM5+CBM5+CBM5+GH18
  AM483_00555 [ARA62145.1]
CBM34+GH13
  AM483_17930 [ARA65265.1]
CBM48+GH13
  AM483_00070 [ARA62054.1]
  AM483_00065 [ARA62053.1]
CBM50
  AM483_09480 [ARA63739.1]
  AM483_04565 (NlpD) [ARA62853.1]
  AM483_03840 [ARA62723.1]
  AM483_04990 [ARA62929.1]